Threonine biosynthesis in Mycetohabitans rhizoxinica HKI 454

Genome GCF_000198775.1 (Betaproteobacteria); 2 of 3 orthologous groups present.

- SrkA, Homoserine kinase (COG2334; EC 2.7.1.39): RBRH_RS03800 (WP_013434656.1, 322 aa), RBRH_RS11865 (WP_041753918.1, 346 aa)
  L-homoserine + ATP = O-phospho-L-homoserine + ADP + H(+)
- ThrC, Threonine synthase (COG0498; EC 4.2.3.1): RBRH_RS06075 (WP_013435158.1, 483 aa)
  O-phospho-L-homoserine + H2O = L-threonine + phosphate
Not found in this genome: ThrB (COG0083)
